Lipoprotein biosynthesis (N-acyl transfer) in Marinobacter halophilus

Class: Protein modification. Proteins placed by automatic annotation (unreviewed entries).

Member: apolipoprotein N-acyltransferase (EC 2.3.1.269). Genes: lnt (C7H08_10745, A0A2T1KEA4)
  N-terminal S-1,2-diacyl-sn-glyceryl-L-cysteinyl-[lipoprotein] + a glycerophospholipid = N-acyl-S-1,2-diacyl-sn-glyceryl-L-cysteinyl-[lipoprotein] + a 2-acyl-sn-glycero-3-phospholipid + H(+) [RHEA:48228]
